# Folate biosynthesis - Acinetobacter larvae
KEGG pathway ala00790
Organism: Acinetobacter larvae (Prokaryotes > Bacteria > other Gammaproteobacteria > Acinetobacter)
Genes are placed on KEGG's reference pathway by orthology. The organism may not use every step.
Class: Metabolism > Metabolism of cofactors and vitamins

Tetrahydrofolate biosynthesis, GTP => THF (module M00126, complete in this genome):
1) GTP => Formamidopyrimidine nucleoside triphosphate. GTP + H2O <=> Formamidopyrimidine nucleoside triphosphate (R00428, EC 3.5.4.16). Catalysed by GTP cyclohydrolase IA: BFG52_10925.
2) Formamidopyrimidine nucleoside triphosphate => 2,5-Diaminopyrimidine nucleoside triphosphate. Formamidopyrimidine nucleoside triphosphate + H2O <=> 2,5-Diaminopyrimidine nucleoside triphosphate + Formate (R05046, EC 3.5.4.16). Catalysed by GTP cyclohydrolase IA: BFG52_10925.
3) 2,5-Diaminopyrimidine nucleoside triphosphate <=> 2,5-Diamino-6-(5'-triphosphoryl-3',4'-trihydroxy-2'-oxopentyl)-amino-4-oxopyrimidine (R05048, EC 3.5.4.16). Catalysed by GTP cyclohydrolase IA: BFG52_10925.
4) 2,5-Diamino-6-(5'-triphosphoryl-3',4'-trihydroxy-2'-oxopentyl)-amino-4-oxopyrimidine => 7,8-Dihydroneopterin 3'-triphosphate. 7,8-Dihydroneopterin 3'-triphosphate + H2O <=> 2,5-Diamino-6-(5'-triphosphoryl-3',4'-trihydroxy-2'-oxopentyl)-amino-4-oxopyrimidine (R04639, EC 3.5.4.16). Catalysed by GTP cyclohydrolase IA: BFG52_10925.
5) 7,8-Dihydroneopterin 3'-triphosphate => Dihydroneopterin phosphate. Reaction R04638. No gene is listed for this step.
6) Dihydroneopterin phosphate => 7,8-Dihydroneopterin. Reaction R04621. No gene is listed for this step.
- Alternative to steps 5-6: 7,8-Dihydroneopterin 3'-triphosphate => 7,8-Dihydroneopterin. 7,8-Dihydroneopterin 3'-triphosphate + 3 H2O <=> 7,8-Dihydroneopterin + 3 Orthophosphate (R04620, EC 3.1.3.1). Catalysed by alkaline phosphatase: BFG52_03060, BFG52_03065.
7) 7,8-Dihydroneopterin => 6-(Hydroxymethyl)-7,8-dihydropterin. 7,8-Dihydroneopterin <=> Glycolaldehyde + 6-(Hydroxymethyl)-7,8-dihydropterin (R03504, EC 4.1.2.25). Catalysed by 7,8-dihydroneopterin aldolase/epimerase/oxygenase: BFG52_09615.
8) 6-(Hydroxymethyl)-7,8-dihydropterin => 6-Hydroxymethyl-7,8-dihydropterin diphosphate. ATP + 6-(Hydroxymethyl)-7,8-dihydropterin <=> AMP + 6-Hydroxymethyl-7,8-dihydropterin diphosphate (R03503, EC 2.7.6.3). Catalysed by 2-amino-4-hydroxy-6-hydroxymethyldihydropteridine diphosphokinase: BFG52_09610, BFG52_12960.
9) From the product of step 7: 6-(Hydroxymethyl)-7,8-dihydropterin => Dihydropteroate. 6-(Hydroxymethyl)-7,8-dihydropterin + 4-Aminobenzoate <=> Dihydropteroate + H2O (R03066, EC 2.5.1.15). Catalysed by dihydropteroate synthase: BFG52_04755.
10) From the product of step 8: 6-Hydroxymethyl-7,8-dihydropterin diphosphate => Dihydropteroate. 6-Hydroxymethyl-7,8-dihydropterin diphosphate + 4-Aminobenzoate <=> Diphosphate + Dihydropteroate (R03067, EC 2.5.1.15). Catalysed by dihydropteroate synthase: BFG52_04755.
11) Dihydropteroate => Dihydrofolate. ATP + Dihydropteroate + L-Glutamate <=> ADP + Orthophosphate + Dihydrofolate (R02237, EC 6.3.2.12, 6.3.2.17). Catalysed by dihydrofolate synthase / folylpolyglutamate synthase: BFG52_13280.
12) Dihydrofolate <=> Tetrahydrofolate. Tetrahydrofolate + NAD+ <=> Dihydrofolate + NADH + H+ (R00936, EC 1.5.1.3). Catalysed by dihydrofolate reductase: BFG52_14380. Alternatively: Tetrahydrofolate + NADP+ <=> Dihydrofolate + NADPH + H+ (R00939, EC 1.5.1.3). Catalysed by dihydrofolate reductase: BFG52_14380.

PreQ1 biosynthesis, GTP => 7-Aminomethyl-7-deazaguanine (module M00988, complete in this genome):
1) GTP => Formamidopyrimidine nucleoside triphosphate. Reaction R00428 (BFG52_10925), as in step 1 of module M00126.
2) Formamidopyrimidine nucleoside triphosphate => 2,5-Diaminopyrimidine nucleoside triphosphate. Reaction R05046 (BFG52_10925), as in step 2 of module M00126.
3) 2,5-Diaminopyrimidine nucleoside triphosphate => 2,5-Diamino-6-(5'-triphosphoryl-3',4'-trihydroxy-2'-oxopentyl)-amino-4-oxopyrimidine. Reaction R05048 (BFG52_10925), as in step 3 of module M00126.
4) 2,5-Diamino-6-(5'-triphosphoryl-3',4'-trihydroxy-2'-oxopentyl)-amino-4-oxopyrimidine => 7,8-Dihydroneopterin 3'-triphosphate. Reaction R04639 (BFG52_10925), as in step 4 of module M00126.
5) 7,8-Dihydroneopterin 3'-triphosphate => 6-Carboxy-5,6,7,8-tetrahydropterin. 7,8-Dihydroneopterin 3'-triphosphate + H2O <=> 6-Carboxy-5,6,7,8-tetrahydropterin + Acetaldehyde + Triphosphate (R09959, EC 4.1.2.50). Catalysed by 6-pyruvoyltetrahydropterin/6-carboxytetrahydropterin synthase: BFG52_06125.
6) 6-Carboxy-5,6,7,8-tetrahydropterin => 7-Carboxy-7-carbaguanine. 6-Carboxy-5,6,7,8-tetrahydropterin <=> 7-Carboxy-7-carbaguanine + Ammonia (R10002, EC 4.3.99.3). Catalysed by 7-carboxy-7-deazaguanine synthase: BFG52_04435.
7) 7-Carboxy-7-carbaguanine => 7-Cyano-7-carbaguanine. 2 ATP + Ammonia + 7-Carboxy-7-carbaguanine <=> 2 AMP + 2 Diphosphate + 7-Cyano-7-carbaguanine (R09978, EC 6.3.4.20). Catalysed by 7-cyano-7-deazaguanine synthase: BFG52_04430.
8) 7-Cyano-7-carbaguanine => 7-Aminomethyl-7-carbaguanine. 7-Aminomethyl-7-carbaguanine + 2 NADP+ <=> 7-Cyano-7-carbaguanine + 2 NADPH + 2 H+ (R07605, EC 1.7.1.13). Catalysed by 7-cyano-7-deazaguanine reductase: BFG52_03720.

Further reactions:
- GTP => 2,5-Diamino-6-(5-phospho-D-ribosylamino)pyrimidin-4(3H)-one. GTP + 4 H2O <=> Formate + 2,5-Diamino-6-(5-phospho-D-ribosylamino)pyrimidin-4(3H)-one + 2 Orthophosphate (R00425, EC 3.5.4.25). Catalysed by GTP cyclohydrolase II: BFG52_01915; 3,4-dihydroxy 2-butanone 4-phosphate synthase / GTP cyclohydrolase II: BFG52_16390.
- 7,8-Dihydroneopterin 3'-triphosphate => 6-Pyruvoyltetrahydropterin. 7,8-Dihydroneopterin 3'-triphosphate <=> 6-Pyruvoyltetrahydropterin + Triphosphate (R04286, EC 4.2.3.12). Catalysed by 6-pyruvoyltetrahydropterin/6-carboxytetrahydropterin synthase: BFG52_06125.
- GTP => (8S)-3',8-Cyclo-7,8-dihydroguanosine 5'-triphosphate. GTP + S-Adenosyl-L-methionine + Reduced acceptor <=> (8S)-3',8-Cyclo-7,8-dihydroguanosine 5'-triphosphate + 5'-Deoxyadenosine + L-Methionine + Acceptor (R09394, EC 4.1.99.22). Catalysed by GTP 3',8-cyclase: BFG52_09595.
- Precursor Z => Molybdopterin. Precursor Z + 2 Thiocarboxy-[sulfur-carrier protein] <=> Molybdopterin + 2 Sulfur-carrier protein (R09395, EC 2.8.1.12). Catalysed by molybdopterin synthase catalytic subunit: BFG52_09570.
- Adenylated molybdopterin => Molybdoenzyme molybdenum cofactor. Adenylated molybdopterin + Molybdate <=> Molybdoenzyme molybdenum cofactor + AMP + H2O (R09735, EC 2.10.1.1). Catalysed by molybdopterin molybdotransferase: BFG52_09585.
- 7,8-Dihydroneopterin => 7,8-Dihydroxanthopterin. 7,8-Dihydroneopterin + Oxygen <=> 7,8-Dihydroxanthopterin + Formate + Glycolaldehyde (R11037, EC 1.13.11.81). Catalysed by 7,8-dihydroneopterin aldolase/epimerase/oxygenase: BFG52_09615.
- 7,8-Dihydroneopterin <=> 7,8-Dihydromonapterin (R11073, EC 5.1.99.8). Catalysed by 7,8-dihydroneopterin aldolase/epimerase/oxygenase: BFG52_09615.
- Dihydrofolate <=> Folate. Dihydrofolate + NAD+ <=> Folate + NADH + H+ (R02235, EC 1.5.1.3). Catalysed by dihydrofolate reductase: BFG52_14380.
- Folate => Tetrahydrofolate. Tetrahydrofolate + 2 NAD+ <=> Folate + 2 NADH + 2 H+ (R00937, EC 1.5.1.3). Catalysed by dihydrofolate reductase: BFG52_14380.
- Tetrahydrofolate <=> THF-L-glutamate. ATP + Tetrahydrofolate + L-Glutamate <=> ADP + Orthophosphate + THF-L-glutamate (R00942, EC 6.3.2.17). Catalysed by dihydrofolate synthase / folylpolyglutamate synthase: BFG52_13280.
- Folate => Tetrahydrofolate. Tetrahydrofolate + 2 NADP+ <=> Folate + 2 NADPH + 2 H+ (R00940, EC 1.5.1.3). Catalysed by dihydrofolate reductase: BFG52_14380.
- Dihydrofolate <=> Folate. Dihydrofolate + NADP+ <=> Folate + NADPH + H+ (R02236, EC 1.5.1.3). Catalysed by dihydrofolate reductase: BFG52_14380.
- 7,8-Dihydrobiopterin => Tetrahydrobiopterin. Tetrahydrobiopterin + NADP+ <=> 7,8-Dihydrobiopterin + NADPH + H+ (R11765, EC 1.5.1.3). Catalysed by dihydrofolate reductase: BFG52_14380.
- Molybdoenzyme molybdenum cofactor => Guanylyl molybdenum cofactor. Molybdoenzyme molybdenum cofactor + GTP <=> Guanylyl molybdenum cofactor + Diphosphate (R11581, EC 2.7.7.77). Catalysed by molybdenum cofactor guanylyltransferase: BFG52_09580.
- Chorismate => 4-Amino-4-deoxychorismate. Chorismate + L-Glutamine <=> 4-Amino-4-deoxychorismate + L-Glutamate (R01716, EC 2.6.1.85). Catalysed by para-aminobenzoate synthetase component I: BFG52_02480.
- 4-Amino-4-deoxychorismate => 4-Aminobenzoate. 4-Amino-4-deoxychorismate <=> 4-Aminobenzoate + Pyruvate (R05553, EC 4.1.3.38). Catalysed by 4-amino-4-deoxychorismate lyase: BFG52_04480.
- THF-polyglutamate <=> THF-polyglutamate. ATP + THF-polyglutamate(n) + L-Glutamate <=> ADP + Orthophosphate + THF-polyglutamate(n+1) (R04241, EC 6.3.2.17). Catalysed by dihydrofolate synthase / folylpolyglutamate synthase: BFG52_13280.

Modules complete in this genome:
- Tetrahydrofolate biosynthesis, GTP => THF (M00126)
- PreQ1 biosynthesis, GTP => 7-Aminomethyl-7-deazaguanine (M00988)
